N10-formyl-tetrahydrofolate biosynthesis in Scytosiphon promiscuus
Subsystem of 16bestgem Scytosiphon promiscuus MALE, a genome-scale metabolic model of Scytosiphon promiscuus. It holds 8 reactions and 25 genes.

1. 5-Formyltetrahydrofolate cyclo-ligase (ADP-forming) (5-FORMYL-THF-CYCLO-LIGASE-RXN)
   a (6S)-5-formyltetrahydrofolate + ATP → a 5,10-methenyltetrahydrofolate + ADP + phosphate  (cytosol)
   Genes: (S_promiscuus_M_contig2_5399_1) or (S_promiscuus_M_contig13_2391_1)

2. 5,10-Methenyltetrahydrofolate 5-hydrolase(decyclizing) (METHENYLTHFCYCLOHYDRO-RXN)
   a 5,10-methenyltetrahydrofolate + H2O ⇌ an N10-formyltetrahydrofolate + H+  (cytosol)
   Genes: (S_promiscuus_M_contig38_11764_1) or (S_promiscuus_M_contig4_12437_1) or (S_promiscuus_M_contig11_1699_1) or (S_promiscuus_M_contig5_14836_1)

3. 5,10-methylenetetrahydrofolate:NADP+ oxidoreductase (METHYLENETHFDEHYDROG-NADP-RXN)
   a 5,10-methylenetetrahydrofolate + NADP+ ⇌ a 5,10-methenyltetrahydrofolate + NADPH  (cytosol)
   Genes: (S_promiscuus_M_contig4_12437_1) or (S_promiscuus_M_contig38_11764_1) or (S_promiscuus_M_contig26_7663_1) or (S_promiscuus_M_contig11_1699_1) or (S_promiscuus_M_contig5_14836_1)

4. 5-Methyltetrahydrofolate:L-homocysteine S-methyltransferase (HOMOCYSMETB12-RXN)
   a 5-methyltetrahydrofolate + L-homocysteine → L-methionine + a tetrahydrofolate  (cytosol)
   Genes: (S_promiscuus_M_contig3_9488_1) or (S_promiscuus_M_contig7_17048_1)

5. glycine synthase (GCVMULTI-RXN)
   glycine + a tetrahydrofolate + NAD+ ⇌ a 5,10-methylenetetrahydrofolate + ammonium + CO2 + NADH  (cytosol)
   Genes: (S_promiscuus_M_contig24_7006_1) or (S_promiscuus_M_contig40_12842_1) or (S_promiscuus_M_contig24_7005_1) or (S_promiscuus_M_contig44_13467_1)

6. 5,10-Methylenetetrahydrofolate:glycine hydroxymethyltransferase (GLYOHMETRANS-RXN)
   L-serine + a tetrahydrofolate ⇌ glycine + a 5,10-methylenetetrahydrofolate + H2O  (cytosol)
   Genes: (S_promiscuus_M_contig26_7518_1) or (S_promiscuus_M_contig4_12248_1) or (S_promiscuus_M_contig56_15695_1)

7. 5,10-Methylenetetrahydrofolate:dUMP C-methyltransferase (THYMIDYLATESYN-RXN)
   a 5,10-methylenetetrahydrofolate + dUMP → dTMP + a 7,8-dihydrofolate  (cytosol)
   Genes: (S_promiscuus_M_contig5_14627_1) or (S_promiscuus_M_contig31_10100_1) or (S_promiscuus_M_contig42_13105_1) or (S_promiscuus_M_contig37_11423_1) or (S_promiscuus_M_contig13_2392_1) or (S_promiscuus_M_contig15_3308_1)

8. 5,6,7,8-Tetrahydrofolate:NADP+ oxidoreductase (DIHYDROFOLATEREDUCT-RXN)
   a 7,8-dihydrofolate + NADPH + H+ → a tetrahydrofolate + NADP+  (cytosol)
   Genes: (S_promiscuus_M_contig13_2392_1) or (S_promiscuus_M_contig5_14627_1) or (S_promiscuus_M_contig15_3207_1) or (S_promiscuus_M_contig41_13047_1) or (S_promiscuus_M_contig40_12872_1)

Genes: S_promiscuus_M_contig2_5399_1, S_promiscuus_M_contig13_2391_1, S_promiscuus_M_contig13_2392_1, S_promiscuus_M_contig5_14627_1, S_promiscuus_M_contig15_3207_1, S_promiscuus_M_contig41_13047_1, S_promiscuus_M_contig40_12872_1, S_promiscuus_M_contig24_7006_1, S_promiscuus_M_contig40_12842_1, S_promiscuus_M_contig24_7005_1, S_promiscuus_M_contig44_13467_1, S_promiscuus_M_contig26_7518_1, S_promiscuus_M_contig4_12248_1, S_promiscuus_M_contig56_15695_1, S_promiscuus_M_contig3_9488_1, S_promiscuus_M_contig7_17048_1, S_promiscuus_M_contig38_11764_1, S_promiscuus_M_contig4_12437_1, S_promiscuus_M_contig11_1699_1, S_promiscuus_M_contig5_14836_1, S_promiscuus_M_contig26_7663_1, S_promiscuus_M_contig31_10100_1, S_promiscuus_M_contig42_13105_1, S_promiscuus_M_contig37_11423_1, S_promiscuus_M_contig15_3308_1